Organism: Ectothiorhodosinus mongolicus. Proteins placed by automatic annotation (unreviewed entries).

Sub-pathway: prephenate from chorismate
Step 1 of 1: chorismate mutase (EC 5.4.99.5); prephenate dehydratase (EC 4.2.1.51). Genes: SAMN05216526_0031 (A0A1R3VPU7)
  chorismate = prephenate [RHEA:13897]
  prephenate + H(+) = 3-phenylpyruvate + CO2 + H2O [RHEA:21648]

Pathway: prephenate biosynthesis (metabolic intermediate biosynthesis) in Ectothiorhodosinus mongolicus.
